Clusters of the STRING functional association network
Organism: Candidozyma haemuli
Each line gives the genes, then the name.

CXQ85_001663, CXQ85_003277, CXQ85_000142, CXQ85_004459, CXQ85_000494 -> Gamma-tubulin small complex, and Gamma-tubulin binding
CXQ85_003239, CXQ85_001458, CXQ85_004204, CXQ85_002661, CXQ85_005255 -> Mixed, incl. FAS1 domain, and DNA-binding transcription repressor activity
CXQ85_001764, CXQ85_003630, CXQ85_002361, CXQ85_002308, CXQ85_001738, CXQ85_004289, CXQ85_004427, CXQ85_004290, CXQ85_000356, CXQ85_005108, CXQ85_003788, CXQ85_004117 -> Mixed, incl. Purine-cytosine permease Fcy2/21/22, and Myb domain
CXQ85_001764, CXQ85_003630, CXQ85_002308, CXQ85_004289, CXQ85_004427, CXQ85_000356, CXQ85_003788 -> Mixed, incl. Myb domain, and Homeobox, conserved site
CXQ85_002361, CXQ85_001738, CXQ85_004290, CXQ85_005108, CXQ85_004117 -> Purine-cytosine permease Fcy2/21/22
CXQ85_001089, CXQ85_001392, CXQ85_001528, CXQ85_003173, CXQ85_003391, CXQ85_003514, CXQ85_001589, CXQ85_001696, CXQ85_001685, CXQ85_001672, CXQ85_001818, CXQ85_002086, CXQ85_002281, CXQ85_001944, CXQ85_002183, CXQ85_002326, CXQ85_002204, CXQ85_004257, CXQ85_000342, CXQ85_000107, CXQ85_002231, CXQ85_000101, CXQ85_000720, CXQ85_004716, CXQ85_004381, CXQ85_000780, CXQ85_000821, CXQ85_000832, CXQ85_004603, CXQ85_000608, CXQ85_004607, CXQ85_000871, CXQ85_004862, CXQ85_004641, CXQ85_005319, FEN1, CXQ85_002705, CXQ85_002520, MCM7, CXQ85_002677, CXQ85_002758, CXQ85_002465, CXQ85_002907, CXQ85_004969, CXQ85_002762, CXQ85_002895, CXQ85_003134, CXQ85_003994, CXQ85_003007, CXQ85_002869, CXQ85_003115 -> DNA Replication, and Error-free translesion synthesis
CXQ85_001089, CXQ85_001392, CXQ85_003173, CXQ85_003391, CXQ85_001696, CXQ85_001672, CXQ85_001818, CXQ85_002086, CXQ85_002204, CXQ85_004257, CXQ85_000107, CXQ85_002231, CXQ85_000780, CXQ85_000608, CXQ85_004607, CXQ85_000871, FEN1, CXQ85_002705, CXQ85_002520, CXQ85_002677, CXQ85_002465, CXQ85_002907, CXQ85_004969, CXQ85_003994, CXQ85_003007, CXQ85_003115 -> Polymerase switching, and Base excision repair
CXQ85_001089, CXQ85_001392, CXQ85_003173, CXQ85_003391, CXQ85_001696, CXQ85_001672, CXQ85_002086, CXQ85_000780, CXQ85_000608, CXQ85_004607, CXQ85_000871, CXQ85_002705, CXQ85_002520, CXQ85_002677, CXQ85_002907, CXQ85_003994, CXQ85_003115 -> Polymerase switching, and Epsilon DNA polymerase complex
CXQ85_001089, CXQ85_003391, CXQ85_002086, CXQ85_000780, CXQ85_000608, CXQ85_002520, CXQ85_002907 -> Rad17 RFC-like complex, and DNA clamp loader activity
CXQ85_003173, CXQ85_001696, CXQ85_001672, CXQ85_000871, CXQ85_002705, CXQ85_002677, CXQ85_003994, CXQ85_003115 -> DNA replication initiation
CXQ85_001818, CXQ85_004257, CXQ85_000107, CXQ85_002231, CXQ85_002465, CXQ85_004969 -> DNA-directed DNA polymerase activity
CXQ85_001528, CXQ85_003514, CXQ85_001589, CXQ85_001685, CXQ85_002281, CXQ85_001944, CXQ85_002183, CXQ85_002326, CXQ85_000342, CXQ85_000101, CXQ85_000720, CXQ85_004716, CXQ85_004381, CXQ85_000821, CXQ85_000832, CXQ85_004603, CXQ85_004641, CXQ85_005319, MCM7, CXQ85_002758, CXQ85_002762, CXQ85_002895, CXQ85_003134, CXQ85_002869 -> DNA replication preinitiation complex, and Double-strand break repair via break-induced replication
CXQ85_003514, CXQ85_001589, CXQ85_001685, CXQ85_002183, CXQ85_000720, CXQ85_000832, CXQ85_004603, CXQ85_004641, CXQ85_005319, CXQ85_002758, CXQ85_003134 -> CDC6 association with the ORC:origin complex, and MCM N-terminal domain
CXQ85_003514, CXQ85_002183, CXQ85_000832, CXQ85_004641, CXQ85_002758 -> MCM N-terminal domain, and Regulation of DNA-templated DNA replication initiation
CXQ85_001589, CXQ85_001685, CXQ85_000720, CXQ85_004603, CXQ85_003134 -> CDC6 association with the ORC:origin complex
CXQ85_001944, CXQ85_000342, CXQ85_000101, CXQ85_004381, CXQ85_000821, MCM7, CXQ85_002895 -> DNA replication preinitiation complex
CXQ85_001112, CXQ85_001114, CXQ85_001373, CXQ85_001349, CXQ85_001358, CXQ85_001679, CXQ85_001651, CXQ85_003621, CXQ85_002152, CXQ85_002333, CXQ85_004223, CXQ85_004186, CXQ85_004481, CXQ85_002423, CXQ85_000599, CXQ85_000108, CXQ85_000675, CXQ85_000773, CXQ85_000598, CXQ85_004909, CXQ85_004747, CXQ85_004910, CXQ85_000723, CXQ85_002544, CXQ85_002761, CXQ85_004893, CXQ85_002525, CXQ85_003880, CXQ85_003140, CXQ85_002678, CXQ85_002885, CXQ85_004058, CXQ85_002605, CXQ85_003136, CXQ85_004084 -> DNA damage sensor activity, and DNA conformation change
CXQ85_001114, CXQ85_001373, CXQ85_001349, CXQ85_001358, CXQ85_001679, CXQ85_001651, CXQ85_003621, CXQ85_002152, CXQ85_004223, CXQ85_004186, CXQ85_002423, CXQ85_000599, CXQ85_000108, CXQ85_000675, CXQ85_000598, CXQ85_004909, CXQ85_004747, CXQ85_004910, CXQ85_000723, CXQ85_002544, CXQ85_002761, CXQ85_004893, CXQ85_002525, CXQ85_003880, CXQ85_003140, CXQ85_002678, CXQ85_004058, CXQ85_002605, CXQ85_004084 -> Mixed, incl. DNA damage sensor activity, and Mitotic recombination
CXQ85_001114, CXQ85_001373, CXQ85_001349, CXQ85_001679, CXQ85_001651, CXQ85_003621, CXQ85_002152, CXQ85_004186, CXQ85_000599, CXQ85_004909, CXQ85_004747, CXQ85_004910, CXQ85_002761, CXQ85_004893, CXQ85_003140, CXQ85_002678, CXQ85_004058, CXQ85_002605, CXQ85_004084 -> Mixed, incl. Mitotic recombination, and Resolution of D-Loop Structures
CXQ85_001114, CXQ85_001679, CXQ85_001651, CXQ85_003621, CXQ85_002152, CXQ85_000599, CXQ85_004909, CXQ85_004747, CXQ85_004910, CXQ85_004893, CXQ85_004058, CXQ85_002605, CXQ85_004084 -> Mixed, incl. Resolution of D-Loop Structures, and DNA replication factor A complex
CXQ85_001114, CXQ85_003621, CXQ85_004909, CXQ85_004910, CXQ85_004893, CXQ85_004058, CXQ85_002605, CXQ85_004084 -> Resolution of D-Loop Structures, and Nucleotide-excision repair factor 1 complex
CXQ85_001373, CXQ85_001349, CXQ85_004186, CXQ85_002761, CXQ85_003140, CXQ85_002678 -> Heteroduplex formation, and Annealing activity
CXQ85_004223, CXQ85_000108, CXQ85_000675, CXQ85_002525, CXQ85_003880 -> Mismatch repair complex
CXQ85_001112, CXQ85_002333, CXQ85_004481, CXQ85_000773, CXQ85_002885, CXQ85_003136 -> Non-homologous end-joining
CXQ85_003575, CXQ85_003213, CXQ85_003223, CXQ85_003639, CXQ85_004291, CXQ85_000325, CXQ85_000041, CXQ85_000617, CXQ85_000235, CXQ85_004822, CXQ85_005014, CXQ85_005065, CXQ85_002616, CXQ85_004831, CXQ85_004073, CXQ85_003110 -> DNA damage checkpoint signaling, and Transcriptional Regulation by E2F6
CXQ85_003575, CXQ85_003213, CXQ85_003223, CXQ85_004291, CXQ85_000325, CXQ85_000617, CXQ85_000235, CXQ85_004822, CXQ85_002616, CXQ85_004073, CXQ85_003110 -> DNA damage checkpoint signaling
CXQ85_003213, CXQ85_004291, CXQ85_000617, CXQ85_000235, CXQ85_004822, CXQ85_003110 -> Replication fork protection, and Positive regulation of cellular respiration
CXQ85_003575, CXQ85_003223, CXQ85_000325, CXQ85_002616, CXQ85_004073 -> Checkpoint clamp complex, and Mitotic G2 DNA damage checkpoint signaling
CXQ85_003473, CXQ85_003212, CXQ85_002207, CXQ85_004485, CXQ85_000395, CXQ85_004797, CXQ85_004916, CXQ85_005013 -> Polo-like kinase mediated events, and Cyclin, C-terminal domain
CXQ85_001293, CXQ85_001496, CXQ85_000954, CXQ85_004262, CXQ85_002401, CXQ85_004222, CXQ85_000377, CXQ85_000146, CXQ85_000316, CXQ85_000709, CXQ85_000676, CXQ85_004978, CXQ85_004611, CXQ85_005047, CXQ85_000522, CXQ85_005073, CXQ85_002793, CXQ85_002897, CXQ85_002782, CXQ85_002952, CXQ85_003939, CXQ85_003816 -> Mitotic chromosome condensation, and SUMOylation of DNA damage response and repair proteins
CXQ85_001293, CXQ85_001496, CXQ85_002401, CXQ85_000146, CXQ85_000316, CXQ85_000709, CXQ85_004611, CXQ85_005047, CXQ85_002793, CXQ85_002897, CXQ85_002782, CXQ85_002952, CXQ85_003816 -> Mitotic chromosome condensation, and Cohesin complex
CXQ85_001293, CXQ85_002401, CXQ85_000316, CXQ85_002897, CXQ85_003816 -> Mitotic cohesin complex
CXQ85_001496, CXQ85_000146, CXQ85_000709, CXQ85_002793, CXQ85_002952 -> Condensin complex
CXQ85_000954, CXQ85_004262, CXQ85_004222, CXQ85_000377, CXQ85_003939 -> Smc5-Smc6 complex
CXQ85_002112, NTG1, UNG1, CXQ85_000620, CXQ85_004938, CXQ85_000851 -> DNA N-glycosylase activity, and DNA dealkylation
CXQ85_001062, CXQ85_003310, CXQ85_003592, CXQ85_002159, CXQ85_002297, CXQ85_001656, CXQ85_000140, CXQ85_002517, CXQ85_002569, CXQ85_002568, CXQ85_002647, CXQ85_002929, CXQ85_002747, CXQ85_002577, CXQ85_002769, CXQ85_003970, CXQ85_004018 -> Mixed, incl. DNA replication-dependent chromatin assembly, and Formation of Senescence-Associated Heterochromatin Foci (SAHF)
CXQ85_001062, CXQ85_003592, CXQ85_001656, CXQ85_002517, CXQ85_002569, CXQ85_002568, CXQ85_002929, CXQ85_002747, CXQ85_002577, CXQ85_003970, CXQ85_004018 -> Mixed, incl. Formation of Senescence-Associated Heterochromatin Foci (SAHF), and CAF-1 complex
CXQ85_001656, CXQ85_002517, CXQ85_002747, CXQ85_002577, CXQ85_003970, CXQ85_004018 -> Formation of Senescence-Associated Heterochromatin Foci (SAHF), and CAF-1 complex
CXQ85_001045, CXQ85_001091, CXQ85_001207, CXQ85_003353, CXQ85_003363, CXQ85_003465, CXQ85_003201, CXQ85_003301, CXQ85_003205, CXQ85_001653, CXQ85_001285, CXQ85_003683, CXQ85_002084, CXQ85_001689, CXQ85_001847, CXQ85_002351, CXQ85_002012, CXQ85_002125, CXQ85_004370, CXQ85_004412, CXQ85_004216, CXQ85_002360, CXQ85_004461, CXQ85_001881, CXQ85_001994, CXQ85_000083, CXQ85_002046, CXQ85_000155, CXQ85_000152, CXQ85_002118, CXQ85_000405, CXQ85_000396, CXQ85_004571, CXQ85_004591, CXQ85_000181, CXQ85_004695, CXQ85_004769, CXQ85_004566, CXQ85_004675, CXQ85_004687, CXQ85_000106, CXQ85_000861, CXQ85_000336, CXQ85_005057, CXQ85_005074, CXQ85_000721, CXQ85_002742, CXQ85_003071, CXQ85_002800, CXQ85_002852, CXQ85_005227, CXQ85_002830, CXQ85_003093, CXQ85_002860, CXQ85_002881, CXQ85_003915, CXQ85_004100, CXQ85_004016, CXQ85_003075 -> Respiratory electron transport, and Microbody lumen
CXQ85_001045, CXQ85_001091, CXQ85_003353, CXQ85_003363, CXQ85_003465, CXQ85_003201, CXQ85_003301, CXQ85_003205, CXQ85_001653, CXQ85_001285, CXQ85_003683, CXQ85_002084, CXQ85_001689, CXQ85_001847, CXQ85_002351, CXQ85_002012, CXQ85_002125, CXQ85_004370, CXQ85_004412, CXQ85_004216, CXQ85_002360, CXQ85_004461, CXQ85_001881, CXQ85_001994, CXQ85_000083, CXQ85_002046, CXQ85_000155, CXQ85_000152, CXQ85_002118, CXQ85_000405, CXQ85_000396, CXQ85_004571, CXQ85_004591, CXQ85_000181, CXQ85_004695, CXQ85_004769, CXQ85_004566, CXQ85_004675, CXQ85_004687, CXQ85_000106, CXQ85_000861, CXQ85_005057, CXQ85_005074, CXQ85_000721, CXQ85_002742, CXQ85_003071, CXQ85_002800, CXQ85_002852, CXQ85_005227, CXQ85_002830, CXQ85_003093, CXQ85_002881, CXQ85_003915, CXQ85_003075 -> Respiratory electron transport, and Microbody lumen
